Transport, Inner Membrane in Microbulbifer variabilis ATCC 700307
Subsystem of EMBL GEMs Microbulbifer variabilis ATCC 700307, a genome-scale metabolic model of Microbulbifer variabilis ATCC 700307. It holds 121 reactions and 33 genes.
The model file names no subsystems; reactions are grouped by the subsystem or pathway that their identifiers have in BiGG, VMH, KEGG or MetaCyc, so a group may be only a fragment of its pathway.

reaction | equation | compartment | EC | gene rule | PMID
12DGR141tipp: 1,2 diacylglycerol transport via flipping (periplasm to cytoplasm, n-C14:1) | 1,2-Diacyl-sn-glycerol (ditetradec-7-enoyl, n-C14:1) [periplasm] -> 1,2-Diacyl-sn-glycerol (ditetradec-7-enoyl, n-C14:1) [cytosol] | several | - | - | -
2AGPE120tipp: 2-Acyl-sn-glycero-3-phosphoethanolamine (n-C12:0) transporter via facilitated diffusion (periplasm) | 2-Acyl-sn-glycero-3-phosphoethanolamine (n-C12:0) [periplasm] -> 2-Acyl-sn-glycero-3-phosphoethanolamine (n-C12:0) [cytosol] | several | - | - | -
2AGPE140tipp: 2-Acyl-sn-glycero-3-phosphoethanolamine (n-C14:0) transporter via facilitated diffusion (periplasm) | 2-Acyl-sn-glycero-3-phosphoethanolamine (n-C14:0) [periplasm] -> 2-Acyl-sn-glycero-3-phosphoethanolamine (n-C14:0) [cytosol] | several | - | - | -
2AGPE141tipp: 2-Acyl-sn-glycero-3-phosphoethanolamine (n-C14:1) transporter via facilitated diffusion (periplasm) | 2-Acyl-sn-glycero-3-phosphoethanolamine (n-C14:1) [periplasm] -> 2-Acyl-sn-glycero-3-phosphoethanolamine (n-C14:1) [cytosol] | several | - | - | -
2AGPE160tipp: 2-Acyl-sn-glycero-3-phosphoethanolamine (n-C16:0) transporter via facilitated diffusion (periplasm) | 2-Acyl-sn-glycero-3-phosphoethanolamine (n-C16:0) [periplasm] -> 2-Acyl-sn-glycero-3-phosphoethanolamine (n-C16:0) [cytosol] | several | - | - | -
2AGPE161tipp: 2-Acyl-sn-glycero-3-phosphoethanolamine (n-C16:1) transporter via facilitated diffusion (periplasm) | 2-Acyl-sn-glycero-3-phosphoethanolamine (n-C16:1) [periplasm] -> 2-Acyl-sn-glycero-3-phosphoethanolamine (n-C16:1) [cytosol] | several | - | - | -
2AGPE180tipp: 2-Acyl-sn-glycero-3-phosphoethanolamine (n-C18:0) transporter via facilitated diffusion (periplasm) | 2-Acyl-sn-glycero-3-phosphoethanolamine (n-C18:0) [periplasm] -> 2-Acyl-sn-glycero-3-phosphoethanolamine (n-C18:0) [cytosol] | several | - | - | -
2AGPE181tipp: 2-Acyl-sn-glycero-3-phosphoethanolamine (n-C18:1) transporter via facilitated diffusion (periplasm) | 2-Acyl-sn-glycero-3-phosphoethanolamine (n-C18:1) [periplasm] -> 2-Acyl-sn-glycero-3-phosphoethanolamine (n-C18:1) [cytosol] | several | - | - | -
2AGPG120tipp: 2-Acyl-sn-glycero-3-phosphoglycerol (n-C12:0) transporter via facilitated diffusion (periplasm) | 2-Acyl-sn-glycero-3-phosphoglycerol (n-C12:0) [periplasm] -> 2-Acyl-sn-glycero-3-phosphoglycerol (n-C12:0) [cytosol] | several | - | - | -
2AGPG140tipp: 2-Acyl-sn-glycero-3-phosphoglycerol (n-C14:0) transporter via facilitated diffusion (periplasm) | 2-Acyl-sn-glycero-3-phosphoglycerol (n-C14:0) [periplasm] -> 2-Acyl-sn-glycero-3-phosphoglycerol (n-C14:0) [cytosol] | several | - | - | -
2AGPG141tipp: 2-Acyl-sn-glycero-3-phosphoglycerol (n-C14:1) transporter via facilitated diffusion (periplasm) | 2-Acyl-sn-glycero-3-phosphoglycerol (n-C14:1) [periplasm] -> 2-Acyl-sn-glycero-3-phosphoglycerol (n-C14:1) [cytosol] | several | - | - | -
2AGPG160tipp: 2-Acyl-sn-glycero-3-phosphoglycerol (n-C16:0) transporter via facilitated diffusion (periplasm) | 2-Acyl-sn-glycero-3-phosphoglycerol (n-C16:0) [periplasm] -> 2-Acyl-sn-glycero-3-phosphoglycerol (n-C16:0) [cytosol] | several | - | - | -
2AGPG161tipp: 2-Acyl-sn-glycero-3-phosphoglycerol (n-C16:1) transporter via facilitated diffusion (periplasm) | 2-Acyl-sn-glycero-3-phosphoglycerol (n-C16:1) [periplasm] -> 2-Acyl-sn-glycero-3-phosphoglycerol (n-C16:1) [cytosol] | several | - | - | -
2AGPG180tipp: 2-Acyl-sn-glycero-3-phosphoglycerol (n-C18:0) transporter via facilitated diffusion (periplasm) | 2-Acyl-sn-glycero-3-phosphoglycerol (n-C18:0) [periplasm] -> 2-Acyl-sn-glycero-3-phosphoglycerol (n-C18:0) [cytosol] | several | - | - | -
2AGPG181tipp: 2-Acyl-sn-glycero-3-phosphoglycerol (n-C18:1) transporter via facilitated diffusion (periplasm) | 2-Acyl-sn-glycero-3-phosphoglycerol (n-C18:1) [periplasm] -> 2-Acyl-sn-glycero-3-phosphoglycerol (n-C18:1) [cytosol] | several | - | - | -
3_4DHBZ1t_pp: 3,4DHBZ1t LPAREN pp RPAREN | H+ [periplasm] + 3,4-Dihydroxybenzoate [periplasm] <-> H+ [cytosol] + 3,4-Dihydroxybenzoate [cytosol] | several | - | - | -
3MBt2pp: H+/Isovalerate symport (periplasm) | H+ [periplasm] + 3-Methylbutanoic acid [periplasm] -> H+ [cytosol] + 3-Methylbutanoic acid [cytosol] | several | - | - | -
4HBALDt2pp: 4-hydroxybenzoaldehyde transport in via proton symport  (periplasm) | H+ [periplasm] + 4-Hydroxybenzaldehyde [periplasm] -> H+ [cytosol] + 4-Hydroxybenzaldehyde [cytosol] | several | - | - | -
4HOXPACt2pp: 4 hydroxyphenylacetate transport in via proton symport periplasm | H+ [periplasm] + 4-Hydroxyphenylacetate [periplasm] -> H+ [cytosol] + 4-Hydroxyphenylacetate [cytosol] | several | - | G367_RS0107470 | -
4HTHRtrpp: 4-hydroxy-L-threonine transport | H+ [periplasm] + 4-Hydroxy-L-threonine [periplasm] <-> 4-Hydroxy-L-threonine [cytosol] + H+ [cytosol] | several | - | - | -
ACALDtpp: Acetaldehyde reversible transport (periplasm) | Acetaldehyde [periplasm] <-> Acetaldehyde [cytosol] | several | - | none (spontaneous) | -
ACSERtpp: O-Acetyl-L-serine export via facilitated transport | O-Acetyl-L-serine [cytosol] -> O-Acetyl-L-serine [periplasm] | several | - | G367_RS0118540 | -
ADEt2rpp: Adenine transport via proton symport (reversible) (periplasm) | Adenine [periplasm] + H+ [periplasm] <-> Adenine [cytosol] + H+ [cytosol] | several | - | WP_026305185.1 | -
ALAt4pp: L-alanine transport in via sodium symport (periplasm) | L-Alanine [periplasm] + Sodium [periplasm] -> L-Alanine [cytosol] + Sodium [cytosol] | several | - | G367_RS0120605 or WP_051089545.1 | -
ALLTNt2rpp: Allantoin transport in via proton symport (periplasm) | Allantoin [periplasm] + H+ [periplasm] <-> Allantoin [cytosol] + H+ [cytosol] | several | - | - | -
ASPt2pp: L-aspartate transport in via proton symport (periplasm) | L-Aspartate [periplasm] + H+ [periplasm] -> L-Aspartate [cytosol] + H+ [cytosol] | several | - | WP_020414057.1 | -
BTOHt2rpp: Butanol transport via proton symport (periplasm) | H+ [periplasm] + Butanol [periplasm] <-> H+ [cytosol] + Butanol [cytosol] | several | - | - | -
BZALt2pp: Benzaldehyde transport in via proton symport (periplasm) | H+ [periplasm] + Benzaldehyde [periplasm] -> H+ [cytosol] + Benzaldehyde [cytosol] | several | - | - | -
CA2abcpp: Calcium transport via ABC system (periplasm) | ATP [cytosol] + H2O [cytosol] + Calcium [periplasm] -> ADP [cytosol] + Calcium [cytosol] + H+ [cytosol] + Phosphate [cytosol] | several | 3.6.3.8 | G367_RS0108905 or WP_040629042.1 | -
CHTBSptspp: Chitobiose transport via PEP:Pyr PTS (periplasm) | Phosphoenolpyruvate [cytosol] + N,N'-diacetylchitobiose [periplasm] -> Diacetylchitobiose-6-phosphate [cytosol] + Pyruvate [cytosol] | several | - | ptsP | -
CO2tpp: CO2 transporter via diffusion (periplasm) | CO2 [periplasm] <-> CO2 [cytosol] | several | - | none (spontaneous) | -
CSNt2pp: Cytosine transport in via proton symport (periplasm) | Cytosine [periplasm] + H+ [periplasm] -> Cytosine [cytosol] + H+ [cytosol] | several | - | - | -
CYSDabcpp: D-cysteine uptake via ABC system (periplasm) | ATP [cytosol] + H2O [cytosol] + D-Cysteine [periplasm] -> ADP [cytosol] + D-Cysteine [cytosol] + H+ [cytosol] + Phosphate [cytosol] | several | - | - | -
CYStpp: L-cysteine export via facilitated transport | L-Cysteine [cytosol] -> L-Cysteine [periplasm] | several | - | G367_RS0118540 | -
DGSNt2pp: Deoxyguanosine transport in via proton symport (periplasm) | Deoxyguanosine [periplasm] + H+ [periplasm] -> Deoxyguanosine [cytosol] + H+ [cytosol] | several | - | - | -
DHAtpp: Dihydroxyacetone transport via facilitated diffusion (periplasm) | Dihydroxyacetone [periplasm] <-> Dihydroxyacetone [cytosol] | several | - | - | -
D_LACt2pp: D-lactate transport via proton symport (periplasm) | H+ [periplasm] + D-Lactate [periplasm] <-> H+ [cytosol] + D-Lactate [cytosol] | several | - | G367_RS24335 | -
ETOHtrpp: Ethanol reversible transport via diffusion (periplasm) | Ethanol [periplasm] <-> Ethanol [cytosol] | several | - | none (spontaneous) | -
FACOAL40It2pp: Fatty-acid--CoA ligase (isobutanoate transport via vectoral Co-A coupling) | ATP [cytosol] + Coenzyme A [cytosol] + H+ [periplasm] + Isobutyrate [periplasm] -> AMP [cytosol] + H+ [cytosol] + Diphosphate [cytosol] + Isobutyryl-CoA [cytosol] | several | - | G367_RS25370 | -
FACOAL40t2pp: Fatty-acid--CoA ligase (butanoate transport via vectoral Co-A coupling) | ATP [cytosol] + Coenzyme A [cytosol] + Butyrate (n-C4:0) [periplasm] + H+ [periplasm] -> AMP [cytosol] + Butanoyl-CoA [cytosol] + H+ [cytosol] + Diphosphate [cytosol] | several | - | G367_RS25370 | -
FACOAL50It2pp: Fatty-acid--CoA ligase (isovalerate transport via vectoral Co-A coupling) | ATP [cytosol] + Coenzyme A [cytosol] + H+ [periplasm] + 3-Methylbutanoic acid [periplasm] -> AMP [cytosol] + H+ [cytosol] + Diphosphate [cytosol] + Isovaleryl-CoA [cytosol] | several | - | G367_RS25370 | -
FALDtpp: Formaldehyde transport via diffusion (periplasm) | Formaldehyde [periplasm] <-> Formaldehyde [cytosol] | several | - | none (spontaneous) | -
FE2Gabcpp: Iron (II) transport via ABC system (GTP) (periplasm) | GTP [cytosol] + H2O [cytosol] + Fe2+ [periplasm] -> Fe2+ [cytosol] + GDP [cytosol] + H+ [cytosol] + Phosphate [cytosol] | several | - | hflX | -
FE3Gabcpp: Iron (III) transport via ABC system (GTP) (periplasm) | GTP [cytosol] + H2O [cytosol] + Fe3+ [periplasm] -> Fe3+ [cytosol] + GDP [cytosol] + H+ [cytosol] + Phosphate [cytosol] | several | - | hflX | -
FEENTER2tpp: Enterochelin transport2 via ABC system periplasm | ATP [cytosol] + Enterochelin [cytosol] + H2O [cytosol] -> ADP [cytosol] + H+ [cytosol] + Phosphate [cytosol] + Enterochelin [periplasm] | several | - | G367_RS0101815 | -
FOAMtrpp: Formamide transport | Formamide [cytosol] <-> Formamide [periplasm] | several | - | - | -
FUCtpp: L-fucose transport via proton symport (periplasm) | L-Fucose [periplasm] + H+ [periplasm] <-> L-Fucose [cytosol] + H+ [cytosol] | several | - | G367_RS0106710 | -
G3PCabcpp: Sn-glycerol-3-phosphocholine transport via ABC system (periplasm) | ATP [cytosol] + H2O [cytosol] + Sn-Glycero-3-phosphocholine [periplasm] -> ADP [cytosol] + Sn-Glycero-3-phosphocholine [cytosol] + H+ [cytosol] + Phosphate [cytosol] | several | - | - | -
G3PIabcpp: Sn-glycerol-3-phosphoethanolamine transport via ABC system (periplasm) | ATP [cytosol] + H2O [cytosol] + Sn-Glycero-3-phospho-1-inositol [periplasm] -> ADP [cytosol] + Sn-Glycero-3-phospho-1-inositol [cytosol] + H+ [cytosol] + Phosphate [cytosol] | several | - | - | -
G3PSabcpp: Sn-glycerol-3-phosphoserine transport via ABC system (periplasm) | ATP [cytosol] + H2O [cytosol] + Glycerophosphoserine [periplasm] -> ADP [cytosol] + Glycerophosphoserine [cytosol] + H+ [cytosol] + Phosphate [cytosol] | several | - | - | -
GLCURt2rpp: D-glucuronate transport via proton symport, reversible (periplasm) | D-Glucuronate [periplasm] + H+ [periplasm] <-> D-Glucuronate [cytosol] + H+ [cytosol] | several | - | - | -
GLUt2rpp: L-glutamate transport via proton symport, reversible (periplasm) | L-Glutamate [periplasm] + H+ [periplasm] <-> L-Glutamate [cytosol] + H+ [cytosol] | several | - | WP_020414057.1 | -
GLYBt2pp: Glycine betaine transport via proton symport (periplasm) | Glycine betaine [periplasm] + H+ [periplasm] -> Glycine betaine [cytosol] + H+ [cytosol] | several | - | - | -
GLYC2Pabcpp: Sn-Glycerol 2-phosphate transport via ABC system (periplasm) | ATP [cytosol] + H2O [cytosol] + Glycerol 2-phosphate [periplasm] -> ADP [cytosol] + Glycerol 2-phosphate [cytosol] + H+ [cytosol] + Phosphate [cytosol] | several | - | - | -
GLYCLTt2rpp: Glycolate transport via proton symport, reversible (periplasm) | Glycolate [periplasm] + H+ [periplasm] <-> Glycolate [cytosol] + H+ [cytosol] | several | - | G367_RS24335 | -
GLYt4pp: Glycine transport in via sodium symport (periplasm) | Glycine [periplasm] + Sodium [periplasm] -> Glycine [cytosol] + Sodium [cytosol] | several | - | G367_RS0120605 or WP_051089545.1 | -
H2Otpp: H2O transport via diffusion (periplasm) | H2O [periplasm] <-> H2O [cytosol] | several | - | none (spontaneous) | -
H2St1pp: H2s transport (periplasm) | Hydrogen sulfide [cytosol] -> Hydrogen sulfide [periplasm] | several | - | none (spontaneous) | -
H2tpp: Hydrogen transport diffusion (periplasm) | H2 [periplasm] <-> H2 [cytosol] | several | - | none (spontaneous) | -
HCINNMt2rpp: 3-hydroxycinnamic acid transport via proton symport, reversible (periplasm) | 3-hydroxycinnamic acid [periplasm] + H+ [periplasm] <-> 3-hydroxycinnamic acid [cytosol] + H+ [cytosol] | several | - | G367_RS0101790 or G367_RS0118515 | -
HEXt2rpp: Hexanoate transport via proton symport, reversible (periplasm) | H+ [periplasm] + Hexanoate (n-C6:0) [periplasm] <-> H+ [cytosol] + Hexanoate (n-C6:0) [cytosol] | several | - | - | -
HOMt2pp: L-homoserineserine efflux via proton symport | L-Homoserine [cytosol] + H+ [periplasm] -> H+ [cytosol] + L-Homoserine [periplasm] | several | - | G367_RS0119835 | -
HPPPNt2rpp: 3-(3-hydroxyphenyl)propionate transport via proton symport, reversible (periplasm) | 3-(3-hydroxy-phenyl)propionate [periplasm] + H+ [periplasm] <-> 3-(3-hydroxy-phenyl)propionate [cytosol] + H+ [cytosol] | several | - | G367_RS0101790 or G367_RS0118515 | -
HYXNtpp: Hypoxanthine transport (periplasm) | Hypoxanthine [periplasm] <-> Hypoxanthine [cytosol] | several | - | - | -
INDOLEt2pp: Indole transport via proton symport, irreversible (periplasm) | H+ [cytosol] + Indole [cytosol] -> H+ [periplasm] + Indole [periplasm] | several | - | G367_RS0109250 or (G367_RS0109245 and G367_RS0109250) or (G367_RS0109245 and G367_RS0109250 and G367_RS0116675) | -
K2L4Aabcpp: KDO(2)-lipid IV A transport via ABC system (periplasm) | ATP [cytosol] + H2O [cytosol] + KDO(2)-lipid IV(A) [cytosol] -> ADP [cytosol] + H+ [cytosol] + Phosphate [cytosol] + KDO(2)-lipid IV(A) [periplasm] | several | - | G367_RS0103465 | -
LALADGLUtpp: L-alanyl-D-glutamate transport in via proton symport (periplasm) | L-alanine-D-glutamate [periplasm] + H+ [periplasm] -> L-alanine-D-glutamate [cytosol] + H+ [cytosol] | several | - | G367_RS0104990 or G367_RS0105110 | -
LALALGLUtpp: L-alanyl-L-glutamate transport in via proton symport (periplasm) | L-alanine-L-glutamate [periplasm] + H+ [periplasm] -> L-alanine-L-glutamate [cytosol] + H+ [cytosol] | several | - | G367_RS0104990 or G367_RS0105110 | -
LCTStpp: Lactose transport via proton symport (periplasm) | H+ [periplasm] + Lactose [periplasm] <-> H+ [cytosol] + Lactose [cytosol] | several | - | - | -
L_LACt2rpp: L-lactate reversible transport via proton symport (periplasm) | H+ [periplasm] + L-Lactate [periplasm] <-> H+ [cytosol] + L-Lactate [cytosol] | several | - | G367_RS24335 | -
MALTHXabcpp: Maltohexaose transport via ABC system (periplasm) | ATP [cytosol] + H2O [cytosol] + Maltohexaose [periplasm] -> ADP [cytosol] + H+ [cytosol] + Maltohexaose [cytosol] + Phosphate [cytosol] | several | - | - | -
MAN6Pt6_2pp: Mannose-6-phosphate transport via phosphate antiport (periplasm) | 2 Phosphate [cytosol] + D-Mannose 6-phosphate [periplasm] -> D-Mannose 6-phosphate [cytosol] + 2 Phosphate [periplasm] | several | - | - | -
MELIBt2pp: Melibiose transport in via symport (periplasm) | H+ [periplasm] + Melibiose [periplasm] -> H+ [cytosol] + Melibiose [cytosol] | several | - | - | -
MEOHtrpp: Methanol reversible transport via diffusion (periplasm) | Methanol [periplasm] <-> Methanol [cytosol] | several | - | none (spontaneous) | -
NACtpp: Nicotinic acid uptake (periplasm) | Nicotinate [periplasm] -> Nicotinate [cytosol] | several | - | - | -
NMNPtpp: NMN permease (periplasm) | NMN [periplasm] -> NMN [cytosol] | several | - | pnuC | -
NO3t2pp: Nitrate transport in via proton symport (periplasm) | H+ [periplasm] + Nitrate [periplasm] -> H+ [cytosol] + Nitrate [cytosol] | several | - | G367_RS0113795 | -
OXFOt4pp: Oxalate:Formate antiporter (periplasm) | Formate [cytosol] + Oxalate [periplasm] <-> Oxalate [cytosol] + Formate [periplasm] | several | - | - | -
PA120abcpp: Phosphatidate transport via ABC system (n-C12:0, periplasm) | ATP [cytosol] + H2O [cytosol] + 1,2-didodecanoyl-sn-glycerol 3-phosphate [cytosol] -> ADP [cytosol] + H+ [cytosol] + Phosphate [cytosol] + 1,2-didodecanoyl-sn-glycerol 3-phosphate [periplasm] | several | - | G367_RS0103465 | -
PA140abcpp: Phosphatidate transport via ABC system (n-C14:0, periplasm) | ATP [cytosol] + H2O [cytosol] + 1,2-ditetradecanoyl-sn-glycerol 3-phosphate [cytosol] -> ADP [cytosol] + H+ [cytosol] + Phosphate [cytosol] + 1,2-ditetradecanoyl-sn-glycerol 3-phosphate [periplasm] | several | - | G367_RS0103465 | -
PA141abcpp: Phosphatidate transport via ABC system (n-C14:1, periplasm) | ATP [cytosol] + H2O [cytosol] + 1,2-ditetradec-7-enoyl-sn-glycerol 3-phosphate [cytosol] -> ADP [cytosol] + H+ [cytosol] + Phosphate [cytosol] + 1,2-ditetradec-7-enoyl-sn-glycerol 3-phosphate [periplasm] | several | - | G367_RS0103465 | -
PA160abcpp: Phosphatidate transport via ABC system (n-C16:0, periplasm) | ATP [cytosol] + H2O [cytosol] + 1,2-dihexadecanoyl-sn-glycerol 3-phosphate [cytosol] -> ADP [cytosol] + H+ [cytosol] + Phosphate [cytosol] + 1,2-dihexadecanoyl-sn-glycerol 3-phosphate [periplasm] | several | - | G367_RS0103465 | -
PA161abcpp: Phosphatidate transport via ABC system (n-C16:1, periplasm) | ATP [cytosol] + H2O [cytosol] + 1,2-dihexadec-9-enoyl-sn-glycerol 3-phosphate [cytosol] -> ADP [cytosol] + H+ [cytosol] + Phosphate [cytosol] + 1,2-dihexadec-9-enoyl-sn-glycerol 3-phosphate [periplasm] | several | - | G367_RS0103465 | -
PA180abcpp: Phosphatidate transport via ABC system (n-C18:0, periplasm) | ATP [cytosol] + H2O [cytosol] + 1,2-dioctadecanoyl-sn-glycerol 3-phosphate [cytosol] -> ADP [cytosol] + H+ [cytosol] + Phosphate [cytosol] + 1,2-dioctadecanoyl-sn-glycerol 3-phosphate [periplasm] | several | - | G367_RS0103465 | -
PA181abcpp: Phosphatidate transport via ABC system (n-C18:1, periplasm) | ATP [cytosol] + H2O [cytosol] + 1,2-dioctadec-11-enoyl-sn-glycerol 3-phosphate [cytosol] -> ADP [cytosol] + H+ [cytosol] + Phosphate [cytosol] + 1,2-dioctadec-11-enoyl-sn-glycerol 3-phosphate [periplasm] | several | - | G367_RS0103465 | -
PACt3: Phenylacetic acid transport via sodium symport MSF | Sodium [periplasm] + Phenylacetic acid [periplasm] <-> Sodium [cytosol] + Phenylacetic acid [cytosol] | several | - | - | -
PE120abcpp: Phosphatidylethanolamine transport via ABC system (n-C12:0, periplasm) | ATP [cytosol] + H2O [cytosol] + Phosphatidylethanolamine (didodecanoyl, n-C12:0) [cytosol] -> ADP [cytosol] + H+ [cytosol] + Phosphate [cytosol] + Phosphatidylethanolamine (didodecanoyl, n-C12:0) [periplasm] | several | - | G367_RS0103465 or msbA | -
PE140abcpp: Phosphatidylethanolamine transport via ABC system (n-C14:0, periplasm) | ATP [cytosol] + H2O [cytosol] + Phosphatidylethanolamine (ditetradecanoyl, n-C14:0) [cytosol] -> ADP [cytosol] + H+ [cytosol] + Phosphate [cytosol] + Phosphatidylethanolamine (ditetradecanoyl, n-C14:0) [periplasm] | several | - | G367_RS0103465 | -
PE141abcpp: Phosphatidylethanolamine transport via ABC system (n-C14:1, periplasm) | ATP [cytosol] + H2O [cytosol] + Phosphatidylethanolamine (ditetradec-7-enoyl, n-C14:1) [cytosol] -> ADP [cytosol] + H+ [cytosol] + Phosphate [cytosol] + Phosphatidylethanolamine (ditetradec-7-enoyl, n-C14:1) [periplasm] | several | - | G367_RS0103465 | -
PE160abcpp: Phosphatidylethanolamine transport via ABC system (n-C16:0, periplasm) | ATP [cytosol] + H2O [cytosol] + Phosphatidylethanolamine (dihexadecanoyl, n-C16:0) [cytosol] -> ADP [cytosol] + H+ [cytosol] + Phosphate [cytosol] + Phosphatidylethanolamine (dihexadecanoyl, n-C16:0) [periplasm] | several | - | G367_RS0103465 or msbA | -
PE161abcpp: Phosphatidylethanolamine transport via ABC system (n-C16:1, periplasm) | ATP [cytosol] + H2O [cytosol] + Phosphatidylethanolamine (dihexadec-9enoyl, n-C16:1) [cytosol] -> ADP [cytosol] + H+ [cytosol] + Phosphate [cytosol] + Phosphatidylethanolamine (dihexadec-9enoyl, n-C16:1) [periplasm] | several | - | G367_RS0103465 or msbA | -
PE180abcpp: Phosphatidylethanolamine transport via ABC system (n-C18:0, periplasm) | ATP [cytosol] + H2O [cytosol] + Phosphatidylethanolamine (dioctadecanoyl, n-C18:0) [cytosol] -> ADP [cytosol] + H+ [cytosol] + Phosphate [cytosol] + Phosphatidylethanolamine (dioctadecanoyl, n-C18:0) [periplasm] | several | - | G367_RS0103465 or msbA | -
PE181abcpp: Phosphatidylethanolamine transport via ABC system (n-C18:1, periplasm) | ATP [cytosol] + H2O [cytosol] + Phosphatidylethanolamine (dioctadec-11-enoyl, n-C18:1) [cytosol] -> ADP [cytosol] + H+ [cytosol] + Phosphate [cytosol] + Phosphatidylethanolamine (dioctadec-11-enoyl, n-C18:1) [periplasm] | several | - | G367_RS0103465 or msbA | -
PG120abcpp: Phosphatidylglycerol transport via ABC system (n-C12:0, periplasm) | ATP [cytosol] + H2O [cytosol] + Phosphatidylglycerol (didodecanoyl, n-C12:0) [cytosol] -> ADP [cytosol] + H+ [cytosol] + Phosphate [cytosol] + Phosphatidylglycerol (didodecanoyl, n-C12:0) [periplasm] | several | - | G367_RS0103465 | -
PG140abcpp: Phosphatidylglycerol transport via ABC system (n-C14:0, periplasm) | ATP [cytosol] + H2O [cytosol] + Phosphatidylglycerol (ditetradecanoyl, n-C14:0) [cytosol] -> ADP [cytosol] + H+ [cytosol] + Phosphate [cytosol] + Phosphatidylglycerol (ditetradecanoyl, n-C14:0) [periplasm] | several | - | G367_RS0103465 | -
PG141abcpp: Phosphatidylglycerol transport via ABC system (n-C14:1, periplasm) | ATP [cytosol] + H2O [cytosol] + Phosphatidylglycerol (ditetradec-7-enoyl, n-C14:1) [cytosol] -> ADP [cytosol] + H+ [cytosol] + Phosphate [cytosol] + Phosphatidylglycerol (ditetradec-7-enoyl, n-C14:1) [periplasm] | several | - | G367_RS0103465 | -
PG160abcpp: Phosphatidylglycerol transport via ABC system (n-C16:0, periplasm) | ATP [cytosol] + H2O [cytosol] + Phosphatidylglycerol (dihexadecanoyl, n-C16:0) [cytosol] -> ADP [cytosol] + H+ [cytosol] + Phosphate [cytosol] + Phosphatidylglycerol (dihexadecanoyl, n-C16:0) [periplasm] | several | - | G367_RS0103465 | -
PG161abcpp: Phosphatidylglycerol transport via ABC system (n-C16:1, periplasm) | ATP [cytosol] + H2O [cytosol] + Phosphatidylglycerol (dihexadec-9-enoyl, n-C16:1) [cytosol] -> ADP [cytosol] + H+ [cytosol] + Phosphate [cytosol] + Phosphatidylglycerol (dihexadec-9-enoyl, n-C16:1) [periplasm] | several | - | G367_RS0103465 | -
PG180abcpp: Phosphatidylglycerol transport via ABC system (n-C18:0, periplasm) | ATP [cytosol] + H2O [cytosol] + Phosphatidylglycerol (dioctadecanoyl, n-C18:0) [cytosol] -> ADP [cytosol] + H+ [cytosol] + Phosphate [cytosol] + Phosphatidylglycerol (dioctadecanoyl, n-C18:0) [periplasm] | several | - | G367_RS0103465 | -
PG181abcpp: Phosphatidylglycerol transport via ABC system (n-C18:1, periplasm) | ATP [cytosol] + H2O [cytosol] + Phosphatidylglycerol (dioctadec-11-enoyl, n-C18:1) [cytosol] -> ADP [cytosol] + H+ [cytosol] + Phosphate [cytosol] + Phosphatidylglycerol (dioctadec-11-enoyl, n-C18:1) [periplasm] | several | - | G367_RS0103465 | -
PGP120abcpp: Phosphatidylglycerophosphate transport via ABC system (n-C12:0, periplasm) | ATP [cytosol] + H2O [cytosol] + Phosphatidylglycerophosphate (didodecanoyl, n-C12:0) [cytosol] -> ADP [cytosol] + H+ [cytosol] + Phosphate [cytosol] + Phosphatidylglycerophosphate (didodecanoyl, n-C12:0) [periplasm] | several | - | G367_RS0103465 or msbA | -
PGP140abcpp: Phosphatidylglycerophosphate transport via ABC system (n-C14:0, periplasm) | ATP [cytosol] + H2O [cytosol] + Phosphatidylglycerophosphate (ditetradecanoyl, n-C14:0) [cytosol] -> ADP [cytosol] + H+ [cytosol] + Phosphate [cytosol] + Phosphatidylglycerophosphate (ditetradecanoyl, n-C14:0) [periplasm] | several | - | G367_RS0103465 | -
PGP141abcpp: Phosphatidylglycerophosphate transport via ABC system (n-C14:1, periplasm) | ATP [cytosol] + H2O [cytosol] + Phosphatidylglycerophosphate (ditetradec-7-enoyl, n-C14:1) [cytosol] -> ADP [cytosol] + H+ [cytosol] + Phosphate [cytosol] + Phosphatidylglycerophosphate (ditetradec-7-enoyl, n-C14:1) [periplasm] | several | - | G367_RS0103465 | -
PGP160abcpp: Phosphatidylglycerophosphate transport via ABC system (n-C16:0, periplasm) | ATP [cytosol] + H2O [cytosol] + Phosphatidylglycerophosphate (dihexadecanoyl, n-C16:0) [cytosol] -> ADP [cytosol] + H+ [cytosol] + Phosphate [cytosol] + Phosphatidylglycerophosphate (dihexadecanoyl, n-C16:0) [periplasm] | several | - | G367_RS0103465 or msbA | -
PGP161abcpp: Phosphatidylglycerophosphate transport via ABC system (n-C16:1, periplasm) | ATP [cytosol] + H2O [cytosol] + Phosphatidylglycerophosphate (dihexadec-9-enoyl, n-C16:1) [cytosol] -> ADP [cytosol] + H+ [cytosol] + Phosphate [cytosol] + Phosphatidylglycerophosphate (dihexadec-9-enoyl, n-C16:1) [periplasm] | several | - | G367_RS0103465 or msbA | -
PGP180abcpp: Phosphatidylglycerophosphate transport via ABC system (n-C18:0, periplasm) | ATP [cytosol] + H2O [cytosol] + Phosphatidylglycerophosphate (dioctadecanoyl, n-C18:0) [cytosol] -> ADP [cytosol] + H+ [cytosol] + Phosphate [cytosol] + Phosphatidylglycerophosphate (dioctadecanoyl, n-C18:0) [periplasm] | several | - | G367_RS0103465 or msbA | -
PGP181abcpp: Phosphatidylglycerophosphate transport via ABC system (n-C18:1, periplasm) | ATP [cytosol] + H2O [cytosol] + Phosphatidylglycerophosphate (dioctadec-11-enoyl, n-C18:1) [cytosol] -> ADP [cytosol] + H+ [cytosol] + Phosphate [cytosol] + Phosphatidylglycerophosphate (dioctadec-11-enoyl, n-C18:1) [periplasm] | several | - | G367_RS0103465 or msbA | -
PPAt4pp: Na+/Propionate symporter (periplasm) | Sodium [periplasm] + Propionate (n-C3:0) [periplasm] -> Sodium [cytosol] + Propionate (n-C3:0) [cytosol] | several | - | putP | -
PPOHt2pp: Propanol transport in via proton symport (periplasm) | H+ [periplasm] + 1-Propanol [periplasm] -> H+ [cytosol] + 1-Propanol [cytosol] | several | - | - | -
PROGLYabcpp: L-Prolinylglycine (Pro-Gly) transport via ABC system (periplasm) | ATP [cytosol] + H2O [cytosol] + L-Prolinylglycine [periplasm] -> ADP [cytosol] + H+ [cytosol] + Phosphate [cytosol] + L-Prolinylglycine [cytosol] | several | - | - | -
PROt4pp: Na+/Proline-L symporter (periplasm) | Sodium [periplasm] + L-Proline [periplasm] -> Sodium [cytosol] + L-Proline [cytosol] | several | - | putP | -
SALCHS4abcpp: Salmochelin S4 transport via ABC system periplasm | ATP [cytosol] + H2O [cytosol] + Salmochelin-S4 [cytosol] -> ADP [cytosol] + H+ [cytosol] + Phosphate [cytosol] + Salmochelin-S4 [periplasm] | several | - | G367_RS0101815 | -
SPMDt3pp: Spermidine transport out via proton antiport (periplasm) | Spermidine [cytosol] + H+ [periplasm] -> H+ [cytosol] + Spermidine [periplasm] | several | - | - | -
THRt2pp: L-threonine efflux transport via proton antiport (periplasm) | L-Threonine [cytosol] + H+ [periplasm] -> H+ [cytosol] + L-Threonine [periplasm] | several | - | G367_RS0110450 | -
UREAtpp: Urea transport via facilitate diffusion (periplasm) | Urea [periplasm] <-> Urea [cytosol] | several | - | G367_RS0108765 | -
ARGAGMt7pp: Arginine/agmatine antiport (periplasm) | Agmatine [cytosol] + L-Arginine [periplasm] <-> L-Arginine [cytosol] + Agmatine [periplasm] | several | - | WP_020413183.1 | -
ARGt3pp: L-arginine transport out via proton antiport (cytoplasm to periplasm) | L-Arginine [cytosol] + H+ [periplasm] -> H+ [cytosol] + L-Arginine [periplasm] | several | - | G367_RS0106250 | -
CADVtpp: Lysine/Cadaverine antiporter (periplasm) | 1,5-Diaminopentane [cytosol] + H+ [periplasm] + L-Lysine [periplasm] -> H+ [cytosol] + L-Lysine [cytosol] + 1,5-Diaminopentane [periplasm] | several | - | - | -
LYSt3pp: L-lysine transport out via proton antiport (cytoplasm to periplasm) | L-Lysine [cytosol] + H+ [periplasm] -> H+ [cytosol] + L-Lysine [periplasm] | several | - | G367_RS0106250 or G367_RS0110450 | -
DARBt2rpp: D-arabinose transport via proton symport (periplasm) | H+ [periplasm] + D Arabinose [periplasm] -> H+ [cytosol] + D Arabinose [cytosol] | several | - | G367_RS0106130 | -
DARBt3ipp: D-arabinose transport via proton antiport (periplasm) | H+ [periplasm] + D Arabinose [cytosol] -> H+ [cytosol] + D Arabinose [periplasm] | several | - | G367_RS0106715 | -